A KEGG organism pathway
Organism: Pungitius pungitius (ninespine stickleback) (Eukaryotes > Animals > Fishes > other Teleostei)
The steps and any description are KEGG's general ones. This genome's genes are matched to them by orthology.

Reaction sequence 1
(1) Pyruvate + Thiamin diphosphate => 2-(alpha-Hydroxyethyl)thiamine diphosphate. Pyruvate + Thiamin diphosphate <=> 2-(alpha-Hydroxyethyl)thiamine diphosphate + CO2 (R00014, EC 1.2.4.1). Catalysed by pyruvate dehydrogenase E1 component subunit alpha: pdha1b (119198992), pdha1a (119215075); pyruvate dehydrogenase E1 component subunit beta: pdhb (119230213).
(2) 2-(alpha-Hydroxyethyl)thiamine diphosphate + Enzyme N6-(lipoyl)lysine <=> [Dihydrolipoyllysine-residue acetyltransferase] S-acetyldihydrolipoyllysine + Thiamin diphosphate (R03270, EC 1.2.4.1). Catalysed by pyruvate dehydrogenase E1 component subunit alpha: pdha1b, pdha1a; pyruvate dehydrogenase E1 component subunit beta: pdhb.
(3) [Dihydrolipoyllysine-residue acetyltransferase] S-acetyldihydrolipoyllysine => Acetyl-CoA + Enzyme N6-(dihydrolipoyl)lysine. Acetyl-CoA + Enzyme N6-(dihydrolipoyl)lysine <=> CoA + [Dihydrolipoyllysine-residue acetyltransferase] S-acetyldihydrolipoyllysine (R02569, EC 2.3.1.12). Catalysed by pyruvate dehydrogenase E2 component (dihydrolipoyllysine-residue acetyltransferase): dlat (119215505).
* Alternative to steps 1-3: Pyruvate => Acetyl-CoA. Pyruvate + CoA + NAD+ <=> Acetyl-CoA + CO2 + NADH + H+ (R00209, EC 1.2.1.104). Catalysed by pyruvate dehydrogenase E1 component subunit alpha: pdha1b, pdha1a; pyruvate dehydrogenase E1 component subunit beta: pdhb; dihydrolipoyl dehydrogenase: dldh (119196422); pyruvate dehydrogenase E2 component (dihydrolipoyllysine-residue acetyltransferase): dlat.
(4) Enzyme N6-(dihydrolipoyl)lysine <=> Enzyme N6-(lipoyl)lysine. Enzyme N6-(dihydrolipoyl)lysine + NAD+ <=> Enzyme N6-(lipoyl)lysine + NADH + H+ (R07618, EC 1.8.1.4). Catalysed by dihydrolipoyl dehydrogenase: dldh.

Reaction sequence 2
(1) Glycine + Lipoylprotein <=> [Protein]-S8-aminomethyldihydrolipoyllysine + CO2 (R03425, EC 1.4.4.2). Catalysed by glycine cleavage system P protein (glycine dehydrogenase): gldc (119224483).
(2) [Protein]-S8-aminomethyldihydrolipoyllysine + Tetrahydrofolate <=> Dihydrolipoylprotein + 5,10-Methylenetetrahydrofolate + Ammonia (R04125, EC 2.1.2.10). Catalysed by glycine cleavage system T protein (aminomethyltransferase): amt (119222144).
(3) Dihydrolipoylprotein <=> Lipoylprotein. Dihydrolipoylprotein + NAD+ <=> Lipoylprotein + NADH + H+ (R03815, EC 1.8.1.4). Catalysed by dihydrolipoyl dehydrogenase: dldh.
(4) From the substrate of step 2: Glycine + Tetrahydrofolate => Ammonia + 5,10-Methylenetetrahydrofolate. Glycine + Tetrahydrofolate + NAD+ <=> 5,10-Methylenetetrahydrofolate + Ammonia + CO2 + NADH + H+ (R01221, EC 1.4.1.27). Catalysed by glycine cleavage system P protein (glycine dehydrogenase): gldc; dihydrolipoyl dehydrogenase: dldh; glycine cleavage system T protein (aminomethyltransferase): amt; glycine cleavage system H protein: gcsha (119195507), gcshb (119229923).

Reaction sequence 3
(1) Octanoyl-[acp] => [Glycine cleavage system H]-N6-octanoyl-L-lysine. Octanoyl-[acp] + Glycine cleavage system H <=> [Glycine cleavage system H]-N6-octanoyl-L-lysine + Acyl-carrier protein (R12428, EC 2.3.1.181). Catalysed by lipoyl(octanoyl) transferase 2: lipt2 (119219276).
(2) [Glycine cleavage system H]-N6-octanoyl-L-lysine => Dihydrolipoylprotein. [Glycine cleavage system H]-N6-octanoyl-L-lysine + [Fe-S] cluster scaffold protein carrying a [4Fe-4S]2+ cluster + 2 S-Adenosyl-L-methionine + 2 Reduced [2Fe-2S] ferredoxin + 8 H+ <=> Dihydrolipoylprotein + [Fe-S] cluster scaffold protein + 2 Hydrogen sulfide + 4 Fe2+ + 2 L-Methionine + 2 5'-Deoxyadenosine + 2 Oxidized [2Fe-2S] ferredoxin (R12424, EC 2.8.1.8). Catalysed by lipoyl synthase: lias (119217823).
(3) Dihydrolipoylprotein => Enzyme N6-(dihydrolipoyl)lysine. Dihydrolipoylprotein + Lipoyl-carrier protein E2 <=> Glycine cleavage system H + Enzyme N6-(dihydrolipoyl)lysine (R12432, EC 2.3.1.204). Catalysed by lipoyltransferase 1: lipt1 (119220718).

Reaction sequence 4
(1) Octanoyl-[acp] => [Lipoyl-carrier protein E2]-N6-octanoyl-L-lysine. Octanoyl-[acp] + Lipoyl-carrier protein E2 <=> [Lipoyl-carrier protein E2]-N6-octanoyl-L-lysine + Acyl-carrier protein (R12427, EC 2.3.1.181). Catalysed by lipoyltransferase 1: lipt1.
(2) [Lipoyl-carrier protein E2]-N6-octanoyl-L-lysine => Enzyme N6-(dihydrolipoyl)lysine. [Lipoyl-carrier protein E2]-N6-octanoyl-L-lysine + [Fe-S] cluster scaffold protein carrying a [4Fe-4S]2+ cluster + 2 S-Adenosyl-L-methionine + 2 Reduced [2Fe-2S] ferredoxin + 8 H+ <=> Enzyme N6-(dihydrolipoyl)lysine + [Fe-S] cluster scaffold protein + 2 Hydrogen sulfide + 4 Fe2+ + 2 L-Methionine + 2 5'-Deoxyadenosine + 2 Oxidized [2Fe-2S] ferredoxin (R12423, EC 2.8.1.8). Catalysed by lipoyl synthase: lias.
(3) From the substrate of step 1: Octanoyl-[acp] => [Glycine cleavage system H]-N6-octanoyl-L-lysine. Reaction R12428 (lipt2), as in step 1 of reaction sequence 3.
(4) [Glycine cleavage system H]-N6-octanoyl-L-lysine => Dihydrolipoylprotein. Reaction R12424 (lias), as in step 2 of reaction sequence 3.

Further reactions
* Links Enzyme N6-(dihydrolipoyl)lysine + 2-Methylpropanoyl-CoA and [Dihydrolipoyllysine-residue (2-methylpropanoyl)transferase] S-(2-methylpropanoyl)dihydrolipoyllysine. 2-Methylpropanoyl-CoA + Enzyme N6-(dihydrolipoyl)lysine <=> CoA + [Dihydrolipoyllysine-residue (2-methylpropanoyl)transferase] S-(2-methylpropanoyl)dihydrolipoyllysine (R02662, EC 2.3.1.168). Catalysed by 2-oxoisovalerate dehydrogenase E2 component (dihydrolipoyl transacylase): dbt (119216948).
* Links Enzyme N6-(dihydrolipoyl)lysine + (S)-2-Methylbutanoyl-CoA and [Dihydrolipoyllysine-residue (2-methylpropanoyl)transferase] S-(2-methylbutanoyl)dihydrolipoyllysine. (S)-2-Methylbutanoyl-CoA + Enzyme N6-(dihydrolipoyl)lysine <=> CoA + [Dihydrolipoyllysine-residue (2-methylpropanoyl)transferase] S-(2-methylbutanoyl)dihydrolipoyllysine (R03174, EC 2.3.1.168). Catalysed by 2-oxoisovalerate dehydrogenase E2 component (dihydrolipoyl transacylase): dbt.
* Links Enzyme N6-(dihydrolipoyl)lysine + 3-Methylbutanoyl-CoA and [Dihydrolipoyllysine-residue (2-methylpropanoyl)transferase] S-(3-methylbutanoyl)dihydrolipoyllysine. 3-Methylbutanoyl-CoA + Enzyme N6-(dihydrolipoyl)lysine <=> CoA + [Dihydrolipoyllysine-residue (2-methylpropanoyl)transferase] S-(3-methylbutanoyl)dihydrolipoyllysine (R04097, EC 2.3.1.168). Catalysed by 2-oxoisovalerate dehydrogenase E2 component (dihydrolipoyl transacylase): dbt.
* 2-Oxoglutarate + Thiamin diphosphate => 3-Carboxy-1-hydroxypropyl-ThPP. 2-Oxoglutarate + Thiamin diphosphate <=> 3-Carboxy-1-hydroxypropyl-ThPP + CO2 (R00621, EC 1.2.4.2). Catalysed by 2-oxoglutarate dehydrogenase E1 component: ogdhl (119214612), ogdha (119224610), ogdhb (119226364).
* 3-Carboxy-1-hydroxypropyl-ThPP + Enzyme N6-(lipoyl)lysine <=> [Dihydrolipoyllysine-residue succinyltransferase] S-succinyldihydrolipoyllysine + Thiamin diphosphate (R03316, EC 1.2.4.2). Catalysed by 2-oxoglutarate dehydrogenase E1 component: ogdhl, ogdha, ogdhb.
* Links Thiamin diphosphate + 3-Methyl-2-oxobutanoic acid and 2-Methyl-1-hydroxypropyl-ThPP. 3-Methyl-2-oxobutanoic acid + Thiamin diphosphate <=> 2-Methyl-1-hydroxypropyl-ThPP + CO2 (R07599, EC 1.2.4.4). Catalysed by 2-oxoisovalerate dehydrogenase E1 component subunit alpha: bckdha (119209274); 2-oxoisovalerate dehydrogenase E1 component subunit beta: bckdhb (119197643).
* Links 2-Methyl-1-hydroxypropyl-ThPP + Enzyme N6-(lipoyl)lysine and Thiamin diphosphate + [Dihydrolipoyllysine-residue (2-methylpropanoyl)transferase] S-(2-methylpropanoyl)dihydrolipoyllysine. 2-Methyl-1-hydroxypropyl-ThPP + Enzyme N6-(lipoyl)lysine <=> [Dihydrolipoyllysine-residue (2-methylpropanoyl)transferase] S-(2-methylpropanoyl)dihydrolipoyllysine + Thiamin diphosphate (R07600, EC 1.2.4.4). Catalysed by 2-oxoisovalerate dehydrogenase E1 component subunit alpha: bckdha; 2-oxoisovalerate dehydrogenase E1 component subunit beta: bckdhb.
* Links Thiamin diphosphate + 4-Methyl-2-oxopentanoate and 3-Methyl-1-hydroxybutyl-ThPP. 4-Methyl-2-oxopentanoate + Thiamin diphosphate <=> 3-Methyl-1-hydroxybutyl-ThPP + CO2 (R07601, EC 1.2.4.4). Catalysed by 2-oxoisovalerate dehydrogenase E1 component subunit alpha: bckdha; 2-oxoisovalerate dehydrogenase E1 component subunit beta: bckdhb.
* Links 3-Methyl-1-hydroxybutyl-ThPP + Enzyme N6-(lipoyl)lysine and Thiamin diphosphate + [Dihydrolipoyllysine-residue (2-methylpropanoyl)transferase] S-(3-methylbutanoyl)dihydrolipoyllysine. 3-Methyl-1-hydroxybutyl-ThPP + Enzyme N6-(lipoyl)lysine <=> [Dihydrolipoyllysine-residue (2-methylpropanoyl)transferase] S-(3-methylbutanoyl)dihydrolipoyllysine + Thiamin diphosphate (R07602, EC 1.2.4.4). Catalysed by 2-oxoisovalerate dehydrogenase E1 component subunit alpha: bckdha; 2-oxoisovalerate dehydrogenase E1 component subunit beta: bckdhb.
* Links Thiamin diphosphate + (S)-3-Methyl-2-oxopentanoic acid and 2-Methyl-1-hydroxybutyl-ThPP. (S)-3-Methyl-2-oxopentanoic acid + Thiamin diphosphate <=> 2-Methyl-1-hydroxybutyl-ThPP + CO2 (R07603, EC 1.2.4.4). Catalysed by 2-oxoisovalerate dehydrogenase E1 component subunit alpha: bckdha; 2-oxoisovalerate dehydrogenase E1 component subunit beta: bckdhb.
* Links 2-Methyl-1-hydroxybutyl-ThPP + Enzyme N6-(lipoyl)lysine and Thiamin diphosphate + [Dihydrolipoyllysine-residue (2-methylpropanoyl)transferase] S-(2-methylbutanoyl)dihydrolipoyllysine. 2-Methyl-1-hydroxybutyl-ThPP + Enzyme N6-(lipoyl)lysine <=> [Dihydrolipoyllysine-residue (2-methylpropanoyl)transferase] S-(2-methylbutanoyl)dihydrolipoyllysine + Thiamin diphosphate (R07604, EC 1.2.4.4). Catalysed by 2-oxoisovalerate dehydrogenase E1 component subunit alpha: bckdha; 2-oxoisovalerate dehydrogenase E1 component subunit beta: bckdhb.
* Thiamin diphosphate + 2-Oxoadipate => 4-Carboxy-1-hydroxybutyryl-ThPP. 2-Oxoadipate + Thiamin diphosphate <=> 4-Carboxy-1-hydroxybutyryl-ThPP + CO2 (R13166, EC 1.2.4.-). Catalysed by 2-oxoadipate dehydrogenase E1 component: dhtkd1 (119196195).
* 4-Carboxy-1-hydroxybutyryl-ThPP + Enzyme N6-(lipoyl)lysine <=> [Dihydrolipoyllysine-residue succinyltransferase] S-glutaryldihydrolipoyllysine + Thiamin diphosphate (R13167, EC 1.2.4.-). Catalysed by 2-oxoadipate dehydrogenase E1 component: dhtkd1.
* [Dihydrolipoyllysine-residue succinyltransferase] S-glutaryldihydrolipoyllysine => Enzyme N6-(dihydrolipoyl)lysine + Glutaryl-CoA. Glutaryl-CoA + Enzyme N6-(dihydrolipoyl)lysine <=> CoA + [Dihydrolipoyllysine-residue succinyltransferase] S-glutaryldihydrolipoyllysine (R02571, EC 2.3.1.61). Catalysed by 2-oxoglutarate dehydrogenase E2 component (dihydrolipoamide succinyltransferase): 119195000, dlst (119227583).
* [Dihydrolipoyllysine-residue succinyltransferase] S-succinyldihydrolipoyllysine => Succinyl-CoA + Enzyme N6-(dihydrolipoyl)lysine. Succinyl-CoA + Enzyme N6-(dihydrolipoyl)lysine <=> CoA + [Dihydrolipoyllysine-residue succinyltransferase] S-succinyldihydrolipoyllysine (R02570, EC 2.3.1.61). Catalysed by 2-oxoglutarate dehydrogenase E2 component (dihydrolipoamide succinyltransferase): 119195000, dlst.
* Lipoyl-AMP => Enzyme N6-(lipoyl)lysine. Lipoyl-AMP + Lipoyl-carrier protein E2 <=> Enzyme N6-(lipoyl)lysine + AMP (R12450). Catalysed by lipoyltransferase 1: lipt1.

This pathway is Lipoic acid metabolism - Pungitius pungitius (ninespine stickleback).
KEGG pathway ppug00785
Class: Metabolism > Metabolism of cofactors and vitamins

Modules complete in this genome
* Glycine cleavage system (M00621)
* Pyruvate oxidation, pyruvate => acetyl-CoA (M00307)
* Lipoic acid biosynthesis, eukaryotes, octanoyl-ACP => dihydrolipoyl-H (M00882)
* Lipoic acid biosynthesis, animals and bacteria, octanoyl-ACP => dihydrolipoyl-H => dihydrolipoyl-E2 (M00883)
